# Protein homeostasis > ubiquitin-proteasome system > ubiquitin-fold protein conjugation > ubiquitin conjugation (ubiquitylation) > ubiquitin-ligase E3 activities > RING-domain E3 ligase activities > RING-H2-class ligase activities > ubiquitin protein ligase (RIE1)

Organism: Magnolia biondii
Source: MapMan bin assignment (PLAZA 5.0)

Genes assigned to this bin (7):
MBI01_g26131_MAGBIO, MBI04_g33643_MAGBIO, MBI04_g35345_MAGBIO, MBI12_g43908_MAGBIO, MBI15_g38529_MAGBIO, MBI19_g08387_MAGBIO, MBI19_g25015_MAGBIO

Identifier: 19.2.2.1.4.3.3.7
Parent bin: Protein homeostasis > ubiquitin-proteasome system > ubiquitin-fold protein conjugation > ubiquitin conjugation (ubiquitylation) > ubiquitin-ligase E3 activities > RING-domain E3 ligase activities > RING-H2-class ligase activities
